Photobacterium_phosphoreum_S20_bc16_testmultiplegenomes (TheMEMOLab/SalmonMicrobialGenomeAtlas_SMGA): Cysteine and methionine metabolism
Organism: Photobacterium phosphoreum
17 reactions and 13 genes.
The model file names no subsystems; reactions are grouped by the subsystem or pathway that their identifiers have in BiGG, VMH, KEGG or MetaCyc, so a group may be only a fragment of its pathway.

1. S Adenosyl L homocysteine hydrolase (R_rxn00141), EC 3.3.1.1
   H2O + S-Adenosyl-L-homocysteine → Adenosine + L-Homocysteine  (cytosol)
   Genes: unknown gene

2. 5 Methyltetrahydrofolate L homocysteine S methyltransferase (R_rxn00693), EC 2.1.1.13
   L-Homocysteine + 5-Methyltetrahydrofolate ⇌ L-Methionine + 5,6,7,8-Tetrahydrofolate  (cytosol)
   Genes: Photobacterium_phosphoreum_S20_bc16__testmultiplegenomes.RAST.CDS.2072

3. ATP L methionine S adenosyltransferase (R_rxn00126), EC 2.5.1.6
   ATP + H2O + L-Methionine → H+ + Phosphate + Diphosphate + S-Adenosyl-L-methionine  (cytosol)
   Genes: Photobacterium_phosphoreum_S20_bc16__testmultiplegenomes.RAST.CDS.2219

4. 5 Methyltetrahydropteroyltri L glutamate L homocysteine S methyltransferase (R_rxn03052), EC 2.1.1.14
   L-Homocysteine + 5mthglu ⇌ L-Methionine + thglu  (cytosol)
   Genes: Photobacterium_phosphoreum_S20_bc16__testmultiplegenomes.RAST.CDS.2936

5. L methionine oxidized thioredoxin S oxidoreductase (R_rxn06077), EC 1.8.4.13, 1.8.4.14
   H2O + L-Methionine + Oxidized thioredoxin ⇌ Reduced thioredoxin + L-Methionine Sulfoxide  (cytosol)
   Genes: Photobacterium_phosphoreum_S20_bc16__testmultiplegenomes.RAST.CDS.4256 or Photobacterium_phosphoreum_S20_bc16__testmultiplegenomes.RAST.CDS.294

6. S Adenosyl L homocysteine homocysteinylribohydrolase (R_rxn00143), EC 3.2.2.9
   H2O + S-Adenosyl-L-homocysteine ⇌ Adenine + S-Ribosyl-L-homocysteine  (cytosol)
   Genes: Photobacterium_phosphoreum_S20_bc16__testmultiplegenomes.RAST.CDS.1366

7. Methylthioadenosine methylthioribohydrolase (R_rxn01021), EC 3.2.2.16, 3.2.2.9
   H2O + 5-Methylthioadenosine ⇌ Adenine + 5-Methylthio-D-ribose  (cytosol)
   Genes: Photobacterium_phosphoreum_S20_bc16__testmultiplegenomes.RAST.CDS.1366 and Photobacterium_phosphoreum_S20_bc16__testmultiplegenomes.RAST.CDS.1366

8. S methyl 5 thioadenosine phosphate S methyl 5 thio alpha D ribosyl transferase (R_rxn01022), EC 2.4.2.28
   Phosphate + 5-Methylthioadenosine ⇌ Adenine + 5-Methylthio-5-deoxy-D-ribose 1-phosphate  (cytosol)
   Genes: Photobacterium_phosphoreum_S20_bc16__testmultiplegenomes.RAST.CDS.3779

9. acetyl CoA L serine O acetyltransferase (R_rxn00423), EC 2.3.1.30
   Acetyl-CoA + L-Serine → CoA + O-Acetyl-L-serine  (cytosol)
   Genes: Photobacterium_phosphoreum_S20_bc16__testmultiplegenomes.RAST.CDS.1960

10. O3 acetyl L serine hydrogen sulfide 2 amino 2 carboxyethyltransferase (R_rxn00649), EC 2.5.1.47, 2.5.1.65
   O-Acetyl-L-serine + Hydrogen sulfide → Acetate + L-Cysteine  (cytosol)
   Genes: Photobacterium_phosphoreum_S20_bc16__testmultiplegenomes.RAST.CDS.1079

11. O Acetyl L homoserine succinate lyase adding cysteine (R_rxn02302), EC 2.5.1.48
   L-Cysteine + O Acetyl L homoserine ⇌ H+ + Acetate + L-Cystathionine  (cytosol)
   Genes: Photobacterium_phosphoreum_S20_bc16__testmultiplegenomes.RAST.CDS.1989

12. RXN 721d (R_rxn28338)
   L-Cysteine + O Acetyl L homoserine ⇌ H+ + Acetate + L-Cystathionine  (cytosol)
   Genes: Photobacterium_phosphoreum_S20_bc16__testmultiplegenomes.RAST.CDS.1989

13. O Succinyl L homoserine succinate lyase adding cysteine (R_rxn15395), EC 2.5.1.48, 4.2.99.9
   L-Cysteine + O-Succinyl-L-homoserine ⇌ H+ + Succinate + L-Cystathionine  (cytosol)
   Genes: Photobacterium_phosphoreum_S20_bc16__testmultiplegenomes.RAST.CDS.1989

14. L Cysteine 2 oxoglutarate aminotransferase (R_rxn00647), EC 2.6.1.1, 2.6.1.3
   2-Oxoglutarate + L-Cysteine ⇌ L-Glutamate + Mercaptopyruvate  (cytosol)
   Genes: Photobacterium_phosphoreum_S20_bc16__testmultiplegenomes.RAST.CDS.639 or Photobacterium_phosphoreum_S20_bc16__testmultiplegenomes.RAST.CDS.3436

15. Succinyl CoA L homoserine O succinyltransferase (R_rxn01304), EC 2.3.1.46
   Succinyl-CoA + L-Homoserine → CoA + O-Succinyl-L-homoserine  (cytosol)
   Genes: Photobacterium_phosphoreum_S20_bc16__testmultiplegenomes.RAST.CDS.2070

16. O Succinyl L homoserine succinate lyase deaminating 2 oxobutanoate forming (R_rxn00740), EC 2.5.1.48, 4.3.1.-
   H2O + O-Succinyl-L-homoserine → H+ + Ammonium + Succinate + 2-Oxobutanoate  (cytosol)
   Genes: Photobacterium_phosphoreum_S20_bc16__testmultiplegenomes.RAST.CDS.1989

17. O4 succinyl L homoserine hydrogen sulfide S 3 amino 3 carboxypropyltransferase (R_rxn05957), EC 2.5.1.-, 2.5.1.48
   Hydrogen sulfide + O-Succinyl-L-homoserine → L-Homocysteine + Succinate  (cytosol)
   Genes: Photobacterium_phosphoreum_S20_bc16__testmultiplegenomes.RAST.CDS.1989

Genes: Photobacterium_phosphoreum_S20_bc16__testmultiplegenomes.RAST.CDS.2219, Photobacterium_phosphoreum_S20_bc16__testmultiplegenomes.RAST.CDS.1366, Photobacterium_phosphoreum_S20_bc16__testmultiplegenomes.RAST.CDS.1960, Photobacterium_phosphoreum_S20_bc16__testmultiplegenomes.RAST.CDS.639, Photobacterium_phosphoreum_S20_bc16__testmultiplegenomes.RAST.CDS.3436, Photobacterium_phosphoreum_S20_bc16__testmultiplegenomes.RAST.CDS.1079, Photobacterium_phosphoreum_S20_bc16__testmultiplegenomes.RAST.CDS.2072, Photobacterium_phosphoreum_S20_bc16__testmultiplegenomes.RAST.CDS.1989, Photobacterium_phosphoreum_S20_bc16__testmultiplegenomes.RAST.CDS.3779, Photobacterium_phosphoreum_S20_bc16__testmultiplegenomes.RAST.CDS.2070, Photobacterium_phosphoreum_S20_bc16__testmultiplegenomes.RAST.CDS.2936, Photobacterium_phosphoreum_S20_bc16__testmultiplegenomes.RAST.CDS.4256, Photobacterium_phosphoreum_S20_bc16__testmultiplegenomes.RAST.CDS.294